# DNA damage response > nucleotide excision repair (NER) > multi-functional TFIIh complex > CAK kinase module > cyclin subunit

Organism: Prasinoderma coloniale
Source: MapMan bin assignment (PLAZA 5.0)

Genes assigned to this bin (1):
- PRCOL_00002163

Identifier: 14.6.3.1.2
Parent bin: DNA damage response > nucleotide excision repair (NER) > multi-functional TFIIh complex > CAK kinase module
